DUMP biosynthesis in Streptomyces bathyalis

Class: Pyrimidine metabolism. Proteins placed by automatic annotation (unreviewed entries).

Sub-pathway: dUMP from dCTP
Step 1 of 1: dCTP deaminase (dUMP-forming) (EC 3.5.4.30). Genes: dcd (G4Z16_17380, A0A7T1T7L4)
  dCTP + 2 H2O = dUMP + NH4(+) + diphosphate [RHEA:19205]

Sub-pathway: dUMP from dCTP (dUTP route)
Step 2 of 2: dUTP diphosphatase (EC 3.6.1.23). Genes: dut (G4Z16_06760, A0A7T1T4C1)
  dUTP + H2O = dUMP + diphosphate + H(+) [RHEA:10248]
